A KEGG organism pathway
Organism: Pseudomonas frederiksbergensis (Prokaryotes > Bacteria > other Gammaproteobacteria > Pseudomonas)
Genes are placed on KEGG's reference pathway by orthology. The organism may not use every step.

Genes
* PFAS1_06335: glycosyl transferase [K19290; EC 2.4.1.33]
* PFAS1_06340: hemolysin D [K19291; EC 2.4.1.33]
* PFAS1_06375: membrane-bound O-acyltransferase family protein [K19294]
* PFAS1_06380: alginate O-acetyltransferase [K19295]
* PFAS1_06385: alginate O-acetyltransferase [K19296]
* PFAS1_06360: alginate O-acetyltransferase [K19293]
* PFAS1_28445: N-acetylglucosaminyltransferase [K11936; EC 2.4.1.-]
* PFAS1_00100: serine acetyltransferase [K00640; EC 2.3.1.30]
* PFAS1_06090: serine O-acetyltransferase [K00640; EC 2.3.1.30]
* PFAS1_09975: serine acetyltransferase [K00640; EC 2.3.1.30]

This pathway is Exopolysaccharide biosynthesis - Pseudomonas frederiksbergensis.
KEGG pathway pfk00543
Class: Metabolism > Glycan biosynthesis and metabolism
